# alpha-Linolenic acid metabolism - Streptococcus dysgalactiae subsp. equisimilis RE378
KEGG pathway sda00592
Organism: Streptococcus dysgalactiae subsp. equisimilis RE378 (Prokaryotes > Bacteria > Bacilli > Streptococcus)
Derived from the reference map by orthology, which does not show that the pathway is active here.
Class: Metabolism > Lipid metabolism

Reactions:
  3-Oxo-OPC8-CoA => OPC6-CoA. OPC6-CoA + Acetyl-CoA <=> CoA + 3-Oxo-OPC8-CoA (R07891, EC 2.3.1.16). Catalysed by acetyl-CoA acyltransferase: GGS_1464.
  3-Oxo-OPC6-CoA => OPC4-CoA. OPC4-CoA + Acetyl-CoA <=> CoA + 3-Oxo-OPC6-CoA (R07895, EC 2.3.1.16). Catalysed by acetyl-CoA acyltransferase: GGS_1464.
  3-Oxo-OPC4-CoA => (+)-7-Isojasmonic acid CoA. (+)-7-Isojasmonic acid CoA + Acetyl-CoA <=> CoA + 3-Oxo-OPC4-CoA (R07899, EC 2.3.1.16). Catalysed by acetyl-CoA acyltransferase: GGS_1464.
